Pentose phosphate pathway in Janthinobacterium agaricidamnosum NBRC 102515 = DSM 9628

Class: Carbohydrate degradation. Proteins placed by automatic annotation (unreviewed entries).

Sub-pathway: D-ribose 5-phosphate from D-ribulose 5-phosphate (non-oxidative stage)
Step 1 of 1: ribose-5-phosphate isomerase (EC 5.3.1.6). Genes: rpiA (GJA_1296, W0UZG2)
  aldehydo-D-ribose 5-phosphate = D-ribulose 5-phosphate [RHEA:14657]

Sub-pathway: D-glyceraldehyde 3-phosphate and beta-D-fructose 6-phosphate from D-ribose 5-phosphate and D-xylulose 5-phosphate (non-oxidative stage)
Step 2 of 3: transaldolase (EC 2.2.1.2). Genes: tal (GJA_1282, W0V2Y9)
  D-sedoheptulose 7-phosphate + D-glyceraldehyde 3-phosphate = D-erythrose 4-phosphate + beta-D-fructose 6-phosphate [RHEA:17053]

Sub-pathway: D-ribulose 5-phosphate from D-glucose 6-phosphate (oxidative stage)
Step 1 of 3: glucose-6-phosphate dehydrogenase (NADP(+)) (EC 1.1.1.49); glucose-6-phosphate dehydrogenase [NAD(P)(+)] (EC 1.1.1.363). Genes: zwf (GJA_1284, W0V3W3)
  D-glucose 6-phosphate + NADP(+) = 6-phospho-D-glucono-1,5-lactone + NADPH + H(+) [RHEA:15841]
